FAD biosynthesis in Microterricola viridarii

Class: Cofactor biosynthesis. Proteins placed by automatic annotation (unreviewed entries).

Sub-pathway: FAD from FMN
Step 1 of 1: FAD synthase (EC 2.7.7.2); riboflavin kinase (EC 2.7.1.26). Genes: AWU67_03660 (A0A0Y0N2B1), SAMN04489834_1526 (A0A1H1SE64)
  FMN + ATP + H(+) = FAD + diphosphate [RHEA:17237]
  riboflavin + ATP = FMN + ADP + H(+) [RHEA:14357]
